ecYeastGEM (ecModels, model): Biosynthesis of antibiotics (part 2 of 4)
Organism: Saccharomyces cerevisiae S288C
578 reactions and 222 genes.

159. phenylalanine transaminase (reversible) (No1) (r_2117_REVNo1)
   keto-phenylpyruvate + L-alanine + 1.8038e-07 prot_P38840 => L-phenylalanine + pyruvate  (cytoplasm)
   Genes: ARO9 [YHR137W]

160. 2-aminoadipate transaminase (reversible) (No2) (r_0018_REVNo2)
   9.992e-07 prot_P53090 + pmet_r_0018_REV => 2-oxoadipic acid + L-glutamate  (cytoplasm)
   Genes: ARO8 [YGL202W]

161. 2-aminoadipate transaminase (reversible) (No3) (r_0018_REVNo3)
   3.6216e-05 prot_P47039 + pmet_r_0018_REV => 2-oxoadipic acid + L-glutamate  (cytoplasm)
   Genes: BNA3 [YJL060W]

162. argininosuccinate synthase (No1) (r_0208No1)
   ATP + L-aspartate + L-citrulline + 1.6101e-05 prot_P22768 => (N(omega)-L-arginino)succinic acid + AMP + diphosphate + H+  (cytoplasm)
   Genes: ARG1 [YOL058W]

163. argininosuccinate lyase (No1) (r_0207No1)
   (N(omega)-L-arginino)succinic acid + 9.4805e-08 prot_P04076 => fumarate + L-arginine  (cytoplasm)
   Genes: ARG4 [YHR018C]

164. fumarase, cytoplasmic (No1) (r_0452No1)
   fumarate + H2O + 2.6838e-07 prot_P08417 => (S)-malate  (cytoplasm)
   Genes: FUM1 [YPL262W]

165. malate dehydrogenase, cytoplasmic (No1) (r_0714No1)
   (S)-malate + NAD + 1.5432e-05 prot_P22133 => H+ + NADH + oxaloacetate  (cytoplasm)
   Genes: MDH2 [YOL126C]

166. phosphoenolpyruvate carboxykinase (No1) (r_0884No1)
   ATP + oxaloacetate + 4.4803e-06 prot_P10963 => ADP + carbon dioxide + phosphoenolpyruvate  (cytoplasm)
   Genes: PCK1 [YKR097W]

167. 3-deoxy-D-arabino-heptulosonate 7-phosphate synthetase (arm) (arm_r_0042)
   D-erythrose 4-phosphate + H2O + phosphoenolpyruvate => pmet_r_0042  (cytoplasm)
   Genes: ARO4 [YBR249C] or ARO3 [YDR035W]

168. 3-deoxy-D-arabino-heptulosonate 7-phosphate synthetase (No1) (r_0042No1)
   2.2769e-06 prot_P32449 + pmet_r_0042 => 7-phospho-2-dehydro-3-deoxy-D-arabino-heptonic acid + phosphate  (cytoplasm)
   Genes: ARO4 [YBR249C]

169. 3-dehydroquinate synthase (No1) (r_0040No1)
   7-phospho-2-dehydro-3-deoxy-D-arabino-heptonic acid + 8.9606e-07 prot_P08566 => 3-dehydroquinate + phosphate  (cytoplasm)
   Genes: ARO1 [YDR127W]

170. 3-dehydroquinate dehydratase (No1) (r_0039No1)
   3-dehydroquinate + 8.9606e-07 prot_P08566 => 3-dehydroshikimate + H2O  (cytoplasm)
   Genes: ARO1 [YDR127W]

171. shikimate dehydrogenase (No1) (r_0996No1)
   3-dehydroshikimate + H+ + NADPH + 2.898e-06 prot_P08566 => NADP(+) + shikimate  (cytoplasm)
   Genes: ARO1 [YDR127W]

172. shikimate kinase (No1) (r_0997No1)
   ATP + shikimate + 4.6296e-06 prot_P08566 => 3-phosphoshikimic acid + ADP + H+  (cytoplasm)
   Genes: ARO1 [YDR127W]

173. 3-phosphoshikimate 1-carboxyvinyltransferase (No1) (r_0065No1)
   3-phosphoshikimic acid + phosphoenolpyruvate + 8.2672e-06 prot_P08566 => 5-O-(1-carboxyvinyl)-3-phosphoshikimic acid + phosphate  (cytoplasm)
   Genes: ARO1 [YDR127W]

174. chorismate synthase (No1) (r_0279No1)
   5-O-(1-carboxyvinyl)-3-phosphoshikimic acid + 0.00031928 prot_P28777 => chorismate + phosphate  (cytoplasm)
   Genes: ARO2 [YGL148W]

175. anthranilate synthase (No1) (r_0203No1)
   chorismate + L-glutamine + 0.00047893 prot_P00899 + 0.00047893 prot_P00937 => anthranilate + H+ + L-glutamate + pyruvate  (cytoplasm)
   Genes: TRP2 [YER090W] and TRP3 [YKL211C]

176. chorismate mutase (No1) (r_0278No1)
   chorismate + 7.6947e-07 prot_P32178 => prephenate  (cytoplasm)
   Genes: ARO7 [YPR060C]

177. prephenate dehydratase (No1) (r_0938No1)
   H+ + prephenate + 1.4378e-07 prot_P32452 => carbon dioxide + H2O + keto-phenylpyruvate  (cytoplasm)
   Genes: PHA2 [YNL316C]

178. 3-deoxy-D-arabino-heptulosonate 7-phosphate synthetase (No2) (r_0042No2)
   2.2769e-06 prot_P14843 + pmet_r_0042 => 7-phospho-2-dehydro-3-deoxy-D-arabino-heptonic acid + phosphate  (cytoplasm)
   Genes: ARO3 [YDR035W]

179. pyruvate kinase (arm) (arm_r_0962)
   ADP + H+ + phosphoenolpyruvate => pmet_r_0962  (cytoplasm)
   Genes: CDC19 [YAL038W] or PYK2 [YOR347C]

180. pyruvate kinase (No1) (r_0962No1)
   pmet_r_0962 + 1.1973e-06 prot_P00549 => ATP + pyruvate  (cytoplasm)
   Genes: CDC19 [YAL038W]

181. pyruvate kinase (No2) (r_0962No2)
   pmet_r_0962 + 1.1973e-06 prot_P52489 => ATP + pyruvate  (cytoplasm)
   Genes: PYK2 [YOR347C]

182. enolase (reversible) (arm) (arm_r_0366_REV)
   H2O + phosphoenolpyruvate => pmet_r_0366_REV  (cytoplasm)
   Genes: ERR2 [YPL281C] or ENO1 [YGR254W] or ENO2 [YHR174W] or ERR3 [YMR323W] or ERR1 [YOR393W]

183. enolase (reversible) (No1) (r_0366_REVNo1)
   8.1531e-06 prot_P0CX11 + pmet_r_0366_REV => 2-phospho-D-glyceric acid  (cytoplasm)
   Genes: ERR2 [YPL281C]

184. enolase (arm) (arm_r_0366)
   2-phospho-D-glyceric acid => pmet_r_0366  (cytoplasm)
   Genes: ERR2 [YPL281C] or ENO1 [YGR254W] or ENO2 [YHR174W] or ERR3 [YMR323W] or ERR1 [YOR393W]

185. enolase (No1) (r_0366No1)
   pmet_r_0366 + 1.2077e-06 prot_P0CX11 => H2O + phosphoenolpyruvate  (cytoplasm)
   Genes: ERR2 [YPL281C]

186. enolase (No2) (r_0366No2)
   pmet_r_0366 + 1.20773e-06 prot_P00924 => H2O + phosphoenolpyruvate  (cytoplasm)
   Genes: ENO1 [YGR254W]

187. enolase (No3) (r_0366No3)
   pmet_r_0366 + 3.9124e-06 prot_P00925 => H2O + phosphoenolpyruvate  (cytoplasm)
   Genes: ENO2 [YHR174W]

188. enolase (No4) (r_0366No4)
   pmet_r_0366 + 1.2077e-06 prot_P42222 => H2O + phosphoenolpyruvate  (cytoplasm)
   Genes: ERR3 [YMR323W]

189. enolase (No5) (r_0366No5)
   pmet_r_0366 + 1.2077e-06 prot_P0CX10 => H2O + phosphoenolpyruvate  (cytoplasm)
   Genes: ERR1 [YOR393W]

190. phosphoglycerate mutase (reversible) (arm) (arm_r_0893_REV)
   2-phospho-D-glyceric acid => pmet_r_0893_REV  (cytoplasm)
   Genes: YOR283W or GPM1 [YKL152C]

191. phosphoglycerate mutase (reversible) (No1) (r_0893_REVNo1)
   3.3347e-07 prot_Q12040 + pmet_r_0893_REV => 3-phosphonato-D-glycerate(3-)  (cytoplasm)
   Genes: YOR283W

192. phosphoglycerate mutase (arm) (arm_r_0893)
   3-phosphonato-D-glycerate(3-) => pmet_r_0893  (cytoplasm)
   Genes: YOR283W or GPM1 [YKL152C]

193. phosphoglycerate mutase (No1) (r_0893No1)
   pmet_r_0893 + 3.3347e-07 prot_Q12040 => 2-phospho-D-glyceric acid  (cytoplasm)
   Genes: YOR283W

194. phosphoglycerate mutase (No2) (r_0893No2)
   4.8225e-07 prot_P00950 + pmet_r_0893 => 2-phospho-D-glyceric acid  (cytoplasm)
   Genes: GPM1 [YKL152C]

195. phosphoglycerate kinase (reversible) (No1) (r_0892_REVNo1)
   3-phosphonato-D-glycerate(3-) + ATP + 5.1757e-07 prot_P00560 => 1,3-bisphospho-D-glycerate + ADP  (cytoplasm)
   Genes: PGK1 [YCR012W]

196. glyceraldehyde-3-phosphate dehydrogenase (reversible) (arm) (arm_r_0486_REV)
   1,3-bisphospho-D-glycerate + H+ + NADH => pmet_r_0486_REV  (cytoplasm)
   Genes: TDH3 [YGR192C] or TDH1 [YJL052W] or TDH2 [YJR009C]

197. glyceraldehyde-3-phosphate dehydrogenase (reversible) (No1) (r_0486_REVNo1)
   3.0525e-05 prot_P00359 + pmet_r_0486_REV => glyceraldehyde 3-phosphate + NAD + phosphate  (cytoplasm)
   Genes: TDH3 [YGR192C]

198. transaldolase (arm) (arm_r_1048)
   glyceraldehyde 3-phosphate + sedoheptulose 7-phosphate => pmet_r_1048  (cytoplasm)
   Genes: NQM1 [YGR043C] or TAL1 [YLR354C]

199. transaldolase (No1) (r_1048No1)
   pmet_r_1048 + 2.1368e-05 prot_P53228 => D-erythrose 4-phosphate + D-fructose 6-phosphate  (cytoplasm)
   Genes: NQM1 [YGR043C]

200. transketolase 2 (arm) (arm_r_1050)
   D-erythrose 4-phosphate + D-xylulose 5-phosphate => pmet_r_1050  (cytoplasm)
   Genes: TKL2 [YBR117C] or TKL1 [YPR074C]

201. transketolase 2 (No1) (r_1050No1)
   4.0258e-06 prot_P33315 + pmet_r_1050 => D-fructose 6-phosphate + glyceraldehyde 3-phosphate  (cytoplasm)
   Genes: TKL2 [YBR117C]

202. glutamine-fructose-6-phosphate transaminase (arm) (arm_r_0477)
   D-fructose 6-phosphate + L-glutamine => pmet_r_0477  (cytoplasm)
   Genes: YMR084W or GFA1 [YKL104C]

203. glutamine-fructose-6-phosphate transaminase (No1) (r_0477No1)
   pmet_r_0477 + 7.8247e-06 prot_A2P2R3 => alpha-D-glucosamine 6-phosphate + L-glutamate  (cytoplasm)
   Genes: YMR084W

204. phosphoglucosamine mutase (reversible) (No1) (r_0890_REVNo1)
   alpha-D-glucosamine 6-phosphate + 9.4482e-05 prot_P38628 => alpha-D-glucosamine 1-phosphate  (cytoplasm)
   Genes: PCM1 [YEL058W]

205. phosphoglucosamine mutase (No1) (r_0890No1)
   alpha-D-glucosamine 1-phosphate + 9.4482e-05 prot_P38628 => alpha-D-glucosamine 6-phosphate  (cytoplasm)
   Genes: PCM1 [YEL058W]

206. glutamine-fructose-6-phosphate transaminase (No2) (r_0477No2)
   pmet_r_0477 + 7.8247e-06 prot_P14742 => alpha-D-glucosamine 6-phosphate + L-glutamate  (cytoplasm)
   Genes: GFA1 [YKL104C]

207. phosphofructokinase (arm) (arm_r_0886)
   ATP + D-fructose 6-phosphate => pmet_r_0886  (cytoplasm)
   Genes: PFK2 [YMR205C] or (PFK1 [YGR240C] and PFK2 [YMR205C])

208. phosphofructokinase (No1) (r_0886No1)
   pmet_r_0886 + 7.7809e-07 prot_P16862 => ADP + D-fructose 1,6-bisphosphate + H+  (cytoplasm)
   Genes: PFK2 [YMR205C]

209. fructose-bisphosphatase (No1) (r_0449No1)
   D-fructose 1,6-bisphosphate + H2O + 3.9853e-06 prot_P09201 => D-fructose 6-phosphate + phosphate  (cytoplasm)
   Genes: FBP1 [YLR377C]

210. glucose-6-phosphate isomerase (reversible) (No1) (r_0467_REVNo1)
   D-fructose 6-phosphate + 4.0552e-07 prot_P12709 => D-glucose 6-phosphate  (cytoplasm)
   Genes: PGI1 [YBR196C]

211. glucose-6-phosphate isomerase (No1) (r_0467No1)
   D-glucose 6-phosphate + 4.0552e-07 prot_P12709 => D-fructose 6-phosphate  (cytoplasm)
   Genes: PGI1 [YBR196C]

212. mannose-6-phosphate isomerase (reversible) (No1) (r_0723_REVNo1)
   D-fructose 6-phosphate + 1.9701e-06 prot_P29952 => D-mannose 6-phosphate  (cytoplasm)
   Genes: PMI40 [YER003C]

213. mannose-6-phosphate isomerase (No1) (r_0723No1)
   D-mannose 6-phosphate + 1.3889e-05 prot_P29952 => D-fructose 6-phosphate  (cytoplasm)
   Genes: PMI40 [YER003C]

214. transaldolase (reversible) (arm) (arm_r_1048_REV)
   D-erythrose 4-phosphate + D-fructose 6-phosphate => pmet_r_1048_REV  (cytoplasm)
   Genes: NQM1 [YGR043C] or TAL1 [YLR354C]

215. transaldolase (reversible) (No1) (r_1048_REVNo1)
   1.213e-05 prot_P53228 + pmet_r_1048_REV => glyceraldehyde 3-phosphate + sedoheptulose 7-phosphate  (cytoplasm)
   Genes: NQM1 [YGR043C]

216. fructose-bisphosphate aldolase (reversible) (No1) (r_0450_REVNo1)
   dihydroxyacetone phosphate + glyceraldehyde 3-phosphate + 8.547e-06 prot_P14540 => D-fructose 1,6-bisphosphate  (cytoplasm)
   Genes: FBA1 [YKL060C]

217. fructose-bisphosphate aldolase (No1) (r_0450No1)
   D-fructose 1,6-bisphosphate + 8.547e-06 prot_P14540 => dihydroxyacetone phosphate + glyceraldehyde 3-phosphate  (cytoplasm)
   Genes: FBA1 [YKL060C]

218. triose-phosphate isomerase (No1) (r_1054No1)
   dihydroxyacetone phosphate + 3.2067e-08 prot_P00942 => glyceraldehyde 3-phosphate  (cytoplasm)
   Genes: TPI1 [YDR050C]

219. transketolase 1 (reversible) (arm) (arm_r_1049_REV)
   glyceraldehyde 3-phosphate + sedoheptulose 7-phosphate => pmet_r_1049_REV  (cytoplasm)
   Genes: TKL2 [YBR117C] or TKL1 [YPR074C]

220. transketolase 1 (reversible) (No1) (r_1049_REVNo1)
   4.0258e-06 prot_P33315 + pmet_r_1049_REV => D-xylulose 5-phosphate + ribose-5-phosphate  (cytoplasm)
   Genes: TKL2 [YBR117C]

221. transketolase 1 (arm) (arm_r_1049)
   D-xylulose 5-phosphate + ribose-5-phosphate => pmet_r_1049  (cytoplasm)
   Genes: TKL2 [YBR117C] or TKL1 [YPR074C]

222. transketolase 1 (No1) (r_1049No1)
   pmet_r_1049 + 4.0258e-06 prot_P33315 => glyceraldehyde 3-phosphate + sedoheptulose 7-phosphate  (cytoplasm)
   Genes: TKL2 [YBR117C]

223. transketolase 2 (reversible) (arm) (arm_r_1050_REV)
   D-fructose 6-phosphate + glyceraldehyde 3-phosphate => pmet_r_1050_REV  (cytoplasm)
   Genes: TKL2 [YBR117C] or TKL1 [YPR074C]

224. transketolase 2 (reversible) (No1) (r_1050_REVNo1)
   4.0258e-06 prot_P33315 + pmet_r_1050_REV => D-erythrose 4-phosphate + D-xylulose 5-phosphate  (cytoplasm)
   Genes: TKL2 [YBR117C]

225. sedoheptulose 1,7-bisphosphate D-glyceraldehyde-3-phosphate-lyase (reversible) (No1) (r_0990_REV)
   D-erythrose 4-phosphate + dihydroxyacetone phosphate => sedoheptulose 1,7-bisphosphate  (cytoplasm)
   Genes: FBA1 [YKL060C]

226. sedoheptulose 1,7-bisphosphate D-glyceraldehyde-3-phosphate-lyase (No1) (r_0990)
   sedoheptulose 1,7-bisphosphate => D-erythrose 4-phosphate + dihydroxyacetone phosphate  (cytoplasm)
   Genes: FBA1 [YKL060C]

227. D-fructose 1-phosphate D-glyceraldehyde-3-phosphate-lyase (reversible) (No1) (r_0322_REV)
   D-glyceraldehyde + dihydroxyacetone phosphate => D-fructose 1-phosphate  (cytoplasm)
   Genes: FBA1 [YKL060C]

228. D-fructose 1-phosphate D-glyceraldehyde-3-phosphate-lyase (No1) (r_0322)
   D-fructose 1-phosphate => D-glyceraldehyde + dihydroxyacetone phosphate  (cytoplasm)
   Genes: FBA1 [YKL060C]

229. sedoheptulose bisphosphatase (No1) (r_2126No1)
   H2O + sedoheptulose 1,7-bisphosphate + 6.6138e-05 prot_P36136 => phosphate + sedoheptulose 7-phosphate  (cytoplasm)
   Genes: SHB17 [YKR043C]

230. phosphofructokinase (s7p) (arm) (arm_r_0887)
   ATP + sedoheptulose 7-phosphate => pmet_r_0887  (cytoplasm)
   Genes: PFK2 [YMR205C] or (PFK1 [YGR240C] and PFK2 [YMR205C])

231. phosphofructokinase (s7p) (No1) (r_0887No1)
   7.7809e-07 prot_P16862 + pmet_r_0887 => ADP + H+ + sedoheptulose 1,7-bisphosphate  (cytoplasm)
   Genes: PFK2 [YMR205C]

232. phosphofructokinase (s7p) (No2) (r_0887No2)
   4.3268e-07 prot_P16862 + 4.3268e-07 prot_P16861 + pmet_r_0887 => ADP + H+ + sedoheptulose 1,7-bisphosphate  (cytoplasm)
   Genes: PFK1 [YGR240C] and PFK2 [YMR205C]

233. ribulose 5-phosphate 3-epimerase (reversible) (No1) (r_0984_REVNo1)
   D-xylulose 5-phosphate + 2.4474e-06 prot_P46969 => D-ribulose 5-phosphate  (cytoplasm)
   Genes: RPE1 [YJL121C]

234. ribulose 5-phosphate 3-epimerase (No1) (r_0984No1)
   D-ribulose 5-phosphate + 2.4474e-06 prot_P46969 => D-xylulose 5-phosphate  (cytoplasm)
   Genes: RPE1 [YJL121C]

235. transketolase 2 (reversible) (No2) (r_1050_REVNo2)
   4.0258e-06 prot_P23254 + pmet_r_1050_REV => D-erythrose 4-phosphate + D-xylulose 5-phosphate  (cytoplasm)
   Genes: TKL1 [YPR074C]

236. triose-phosphate isomerase (reversible) (No1) (r_1054_REVNo1)
   glyceraldehyde 3-phosphate + 3.2067e-08 prot_P00942 => dihydroxyacetone phosphate  (cytoplasm)
   Genes: TPI1 [YDR050C]

237. transketolase 1 (No2) (r_1049No2)
   pmet_r_1049 + 4.0258e-06 prot_P23254 => glyceraldehyde 3-phosphate + sedoheptulose 7-phosphate  (cytoplasm)
   Genes: TKL1 [YPR074C]

238. phosphopentomutase (reversible) (arm) (arm_r_0907_REV)
   ribose-5-phosphate => pmet_r_0907_REV  (cytoplasm)
   Genes: PGM1 [YKL127W] or PGM2 [YMR105C] or PRM15 [YMR278W]

239. phosphopentomutase (reversible) (No1) (r_0907_REVNo1)
   1.292e-06 prot_P33401 + pmet_r_0907_REV => alpha-D-ribose 1-phosphate(2-)  (cytoplasm)
   Genes: PGM1 [YKL127W]

240. phosphopentomutase (arm) (arm_r_0907)
   alpha-D-ribose 1-phosphate(2-) => pmet_r_0907  (cytoplasm)
   Genes: PGM1 [YKL127W] or PGM2 [YMR105C] or PRM15 [YMR278W]

241. phosphopentomutase (No1) (r_0907No1)
   1.292e-06 prot_P33401 + pmet_r_0907 => ribose-5-phosphate  (cytoplasm)
   Genes: PGM1 [YKL127W]

242. ribose-5-phosphate isomerase (reversible) (No1) (r_0982_REVNo1)
   ribose-5-phosphate + 2.8935e-05 prot_Q12189 => D-ribulose 5-phosphate  (cytoplasm)
   Genes: RKI1 [YOR095C]

243. phosphopentomutase (No2) (r_0907No2)
   1.292e-06 prot_P37012 + pmet_r_0907 => ribose-5-phosphate  (cytoplasm)
   Genes: PGM2 [YMR105C]

244. phosphopentomutase (No3) (r_0907No3)
   pmet_r_0907 + 1.6057e-06 prot_Q03262 => ribose-5-phosphate  (cytoplasm)
   Genes: PRM15 [YMR278W]

245. phosphopentomutase (reversible) (No2) (r_0907_REVNo2)
   1.292e-06 prot_P37012 + pmet_r_0907_REV => alpha-D-ribose 1-phosphate(2-)  (cytoplasm)
   Genes: PGM2 [YMR105C]

246. phosphopentomutase (reversible) (No3) (r_0907_REVNo3)
   1.6057e-06 prot_Q03262 + pmet_r_0907_REV => alpha-D-ribose 1-phosphate(2-)  (cytoplasm)
   Genes: PRM15 [YMR278W]

247. transketolase 1 (reversible) (No2) (r_1049_REVNo2)
   4.0258e-06 prot_P23254 + pmet_r_1049_REV => D-xylulose 5-phosphate + ribose-5-phosphate  (cytoplasm)
   Genes: TKL1 [YPR074C]

248. transaldolase (reversible) (No2) (r_1048_REVNo2)
   3.7037e-06 prot_P15019 + pmet_r_1048_REV => glyceraldehyde 3-phosphate + sedoheptulose 7-phosphate  (cytoplasm)
   Genes: TAL1 [YLR354C]

249. phosphomannomutase (reversible) (No1) (r_0902_REVNo1)
   D-mannose 6-phosphate + 0.0003367 prot_P07283 => D-mannose 1-phosphate  (cytoplasm)
   Genes: SEC53 [YFL045C]

250. phosphomannomutase (No1) (r_0902No1)
   D-mannose 1-phosphate + 6.3131e-05 prot_P07283 => D-mannose 6-phosphate  (cytoplasm)
   Genes: SEC53 [YFL045C]

251. myo-inositol-1-phosphate synthase (No1) (r_0758No1)
   D-glucose 6-phosphate + 0.00092593 prot_P11986 => 1D-myo-inositol 1-phosphate  (cytoplasm)
   Genes: INO1 [YJL153C]

252. phosphoglucomutase (arm) (arm_r_0888)
   D-glucose 6-phosphate => pmet_r_0888  (cytoplasm)
   Genes: PGM2 [YMR105C] or PGM1 [YKL127W]

253. phosphoglucomutase (No1) (r_0888No1)
   pmet_r_0888 + 1.292e-06 prot_P37012 => D-glucose 1-phosphate  (cytoplasm)
   Genes: PGM2 [YMR105C]

254. UTP-glucose-1-phosphate uridylyltransferase (arm) (arm_r_1084)
   D-glucose 1-phosphate + H+ + UTP => pmet_r_1084  (cytoplasm)
   Genes: YHL012W or UGP1 [YKL035W]

255. UTP-glucose-1-phosphate uridylyltransferase (No1) (r_1084No1)
   pmet_r_1084 + 2.9728e-06 prot_P38709 => diphosphate + UDP-D-glucose  (cytoplasm)
   Genes: YHL012W

256. UDPglucose 4-epimerase (No1) (r_1070No1)
   UDP-D-glucose + 6.8083e-06 prot_P04397 => UDP-D-galactose  (cytoplasm)
   Genes: GAL10 [YBR019C]

257. UDPglucose 4-epimerase (reversible) (No1) (r_1070_REVNo1)
   UDP-D-galactose + 6.8083e-06 prot_P04397 => UDP-D-glucose  (cytoplasm)
   Genes: GAL10 [YBR019C]

258. UTP-glucose-1-phosphate uridylyltransferase (reversible) (arm) (arm_r_1084_REV)
   diphosphate + UDP-D-glucose => pmet_r_1084_REV  (cytoplasm)
   Genes: YHL012W or UGP1 [YKL035W]

259. UTP-glucose-1-phosphate uridylyltransferase (reversible) (No1) (r_1084_REVNo1)
   4.3745e-05 prot_P38709 + pmet_r_1084_REV => D-glucose 1-phosphate + H+ + UTP  (cytoplasm)
   Genes: YHL012W

260. phosphoglucomutase (reversible) (arm) (arm_r_0888_REV)
   D-glucose 1-phosphate => pmet_r_0888_REV  (cytoplasm)
   Genes: PGM2 [YMR105C] or PGM1 [YKL127W]

261. phosphoglucomutase (reversible) (No1) (r_0888_REVNo1)
   1.292e-06 prot_P37012 + pmet_r_0888_REV => D-glucose 6-phosphate  (cytoplasm)
   Genes: PGM2 [YMR105C]

262. phosphoglucomutase (reversible) (No2) (r_0888_REVNo2)
   1.292e-06 prot_P33401 + pmet_r_0888_REV => D-glucose 6-phosphate  (cytoplasm)
   Genes: PGM1 [YKL127W]

263. mevalonate kinase (UTP) (No1) (r_0738No1)
   (R)-mevalonate + UTP + 1.2684e-05 prot_P07277 => (R)-5-phosphomevalonic acid + H+ + UDP  (cytoplasm)
   Genes: ERG12 [YMR208W]

264. UDP-N-acetylglucosamine diphosphorylase (No1) (r_1069No1)
   H+ + N-acetyl-alpha-D-glucosamine 1-phosphate + UTP + 7.8691e-05 prot_P43123 => diphosphate + UDP-N-acetyl-alpha-D-glucosamine  (cytoplasm)
   Genes: QRI1 [YDL103C]

265. UDP-N-acetylglucosamine diphosphorylase (reversible) (No1) (r_1069_REVNo1)
   diphosphate + UDP-N-acetyl-alpha-D-glucosamine + 3.3069e-05 prot_P43123 => H+ + N-acetyl-alpha-D-glucosamine 1-phosphate + UTP  (cytoplasm)
   Genes: QRI1 [YDL103C]

266. phosphoacetylglucosamine mutase (reversible) (No1) (r_0882_REVNo1)
   N-acetyl-alpha-D-glucosamine 1-phosphate + 9.4482e-05 prot_P38628 => N-acetyl-D-glucosamine 6-phosphate  (cytoplasm)
   Genes: PCM1 [YEL058W]

267. phosphoacetylglucosamine mutase (No1) (r_0882No1)
   N-acetyl-D-glucosamine 6-phosphate + 9.4482e-05 prot_P38628 => N-acetyl-alpha-D-glucosamine 1-phosphate  (cytoplasm)
   Genes: PCM1 [YEL058W]

268. UTP-glucose-1-phosphate uridylyltransferase (reversible) (No2) (r_1084_REVNo2)
   1.0288e-05 prot_P32861 + pmet_r_1084_REV => D-glucose 1-phosphate + H+ + UTP  (cytoplasm)
   Genes: UGP1 [YKL035W]

269. UTP-glucose-1-phosphate uridylyltransferase (No2) (r_1084No2)
   pmet_r_1084 + 1.0288e-05 prot_P32861 => diphosphate + UDP-D-glucose  (cytoplasm)
   Genes: UGP1 [YKL035W]

270. phosphoglucomutase (No2) (r_0888No2)
   pmet_r_0888 + 1.292e-06 prot_P33401 => D-glucose 1-phosphate  (cytoplasm)
   Genes: PGM1 [YKL127W]

271. phosphofructokinase (No2) (r_0886No2)
   pmet_r_0886 + 4.3268e-07 prot_P16862 + 4.3268e-07 prot_P16861 => ADP + D-fructose 1,6-bisphosphate + H+  (cytoplasm)
   Genes: PFK1 [YGR240C] and PFK2 [YMR205C]

272. transketolase 2 (No2) (r_1050No2)
   4.0258e-06 prot_P23254 + pmet_r_1050 => D-fructose 6-phosphate + glyceraldehyde 3-phosphate  (cytoplasm)
   Genes: TKL1 [YPR074C]

273. transaldolase (No2) (r_1048No2)
   pmet_r_1048 + 7.8027e-06 prot_P15019 => D-erythrose 4-phosphate + D-fructose 6-phosphate  (cytoplasm)
   Genes: TAL1 [YLR354C]

274. glyceraldehyde-3-phosphate dehydrogenase (reversible) (No2) (r_0486_REVNo2)
   9.57854e-06 prot_P00360 + pmet_r_0486_REV => glyceraldehyde 3-phosphate + NAD + phosphate  (cytoplasm)
   Genes: TDH1 [YJL052W]

275. glyceraldehyde-3-phosphate dehydrogenase (reversible) (No3) (r_0486_REVNo3)
   1.66334e-05 prot_P00358 + pmet_r_0486_REV => glyceraldehyde 3-phosphate + NAD + phosphate  (cytoplasm)
   Genes: TDH2 [YJR009C]

276. phosphoglycerate mutase (reversible) (No2) (r_0893_REVNo2)
   4.8225e-07 prot_P00950 + pmet_r_0893_REV => 3-phosphonato-D-glycerate(3-)  (cytoplasm)
   Genes: GPM1 [YKL152C]

277. enolase (reversible) (No2) (r_0366_REVNo2)
   1.20773e-06 prot_P00924 + pmet_r_0366_REV => 2-phospho-D-glyceric acid  (cytoplasm)
   Genes: ENO1 [YGR254W]

278. enolase (reversible) (No3) (r_0366_REVNo3)
   3.9124e-06 prot_P00925 + pmet_r_0366_REV => 2-phospho-D-glyceric acid  (cytoplasm)
   Genes: ENO2 [YHR174W]

279. enolase (reversible) (No4) (r_0366_REVNo4)
   8.1531e-06 prot_P42222 + pmet_r_0366_REV => 2-phospho-D-glyceric acid  (cytoplasm)
   Genes: ERR3 [YMR323W]

280. enolase (reversible) (No5) (r_0366_REVNo5)
   8.1531e-06 prot_P0CX10 + pmet_r_0366_REV => 2-phospho-D-glyceric acid  (cytoplasm)
   Genes: ERR1 [YOR393W]

281. malate dehydrogenase, cytoplasmic (reversible) (No1) (r_0714_REVNo1)
   H+ + NADH + oxaloacetate + 3.2413e-08 prot_P22133 => (S)-malate + NAD  (cytoplasm)
   Genes: MDH2 [YOL126C]

282. fumarase, cytoplasmic (reversible) (No1) (r_0452_REVNo1)
   (S)-malate + 2.6838e-07 prot_P08417 => fumarate + H2O  (cytoplasm)
   Genes: FUM1 [YPL262W]

283. adenylosuccinate lyase (reversible) (No1) (r_0152_REVNo1)
   AMP + fumarate + 9.5785e-05 prot_Q05911 => adenylo-succinate  (cytoplasm)
   Genes: ADE13 [YLR359W]

284. adenylosuccinate lyase (No1) (r_0152No1)
   adenylo-succinate + 3.7037e-05 prot_Q05911 => AMP + fumarate  (cytoplasm)
   Genes: ADE13 [YLR359W]

285. argininosuccinate lyase (reversible) (No1) (r_0207_REVNo1)
   fumarate + L-arginine + 9.4805e-08 prot_P04076 => (N(omega)-L-arginino)succinic acid  (cytoplasm)
   Genes: ARG4 [YHR018C]

286. argininosuccinate synthase (reversible) (No1) (r_0208_REVNo1)
   (N(omega)-L-arginino)succinic acid + AMP + diphosphate + H+ + 1.6101e-05 prot_P22768 => ATP + L-aspartate + L-citrulline  (cytoplasm)
   Genes: ARG1 [YOL058W]

287. aspartate kinase (No1) (r_0215No1)
   ATP + L-aspartate + 1.2237e-06 prot_P10869 => 4-phospho-L-aspartate + ADP  (cytoplasm)
   Genes: HOM3 [YER052C]

288. aspartate-semialdehyde dehydrogenase (No1) (r_0219No1)
   4-phospho-L-aspartate + H+ + NADPH + 1.4635e-06 prot_P13663 => L-aspartate 4-semialdehyde + NADP(+) + phosphate  (cytoplasm)
   Genes: HOM2 [YDR158W]

289. homoserine dehydrogenase (NADH) (No1) (r_0546No1)
   H+ + L-aspartate 4-semialdehyde + NADH + 1.2302e-05 prot_P31116 => L-homoserine + NAD  (cytoplasm)
   Genes: HOM6 [YJR139C]

290. homoserine O-trans-acetylase (No1) (r_0549No1)
   acetyl-CoA + L-homoserine + 2.8935e-05 prot_P08465 => coenzyme A + O-acetyl-L-homoserine  (cytoplasm)
   Genes: MET2 [YNL277W]

291. O-acetylhomoserine (thiol)-lyase (No1) (r_0812No1)
   methanethiol + O-acetyl-L-homoserine + 1.1574e-06 prot_P06106 => acetate + H+ + L-methionine  (cytoplasm)
   Genes: MET17 [YLR303W]

292. O-acetylhomoserine (thiol)-lyase (No1) (r_0813No1)
   hydrogen sulfide + O-acetyl-L-homoserine + 2.3148e-05 prot_P06106 => acetate + L-homocysteine  (cytoplasm)
   Genes: MET17 [YLR303W]

293. homoserine dehydrogenase (NADP) (No1) (r_0547No1)
   H+ + L-aspartate 4-semialdehyde + NADPH + 1.2302e-05 prot_P31116 => L-homoserine + NADP(+)  (cytoplasm)
   Genes: HOM6 [YJR139C]

294. phosphoribosyl amino imidazolesuccinocarbozamide synthetase (No1) (r_0908No1)
   ATP + L-aspartate + phosphoribosyl-carboxy-aminoimidazole + 3.5879e-06 prot_P27616 => 5'-phosphoribosyl-4-(N-succinocarboxamide)-5-aminoimidazole + ADP + 2 H+ + phosphate  (cytoplasm)
   Genes: ADE1 [YAR015W]

295. adenylosuccinate lyase (AICAR) (No1) (r_0151No1)
   5'-phosphoribosyl-4-(N-succinocarboxamide)-5-aminoimidazole + 3.7037e-05 prot_Q05911 => AICAR + fumarate  (cytoplasm)
   Genes: ADE13 [YLR359W]

296. arginase (No1) (r_0206No1)
   H2O + L-arginine + 0.0010288 prot_P00812 => ornithine + urea  (cytoplasm)
   Genes: CAR1 [YPL111W]

297. ornithine carbamoyltransferase (No1) (r_0816No1)
   carbamoyl phosphate + ornithine + 3.3875e-06 prot_P05150 => H+ + L-citrulline + phosphate  (cytoplasm)
   Genes: ARG3 [YJL088W]

298. ornithine decarboxylase (No1) (r_0817No1)
   H+ + ornithine + 6.6138e-05 prot_P08432 => carbon dioxide + putrescine  (cytoplasm)
   Genes: SPE1 [YKL184W]

299. aldehyde dehydrogenase (2-methylbutanol, NADP) (No2) (r_0168No2)
   2.3641e-06 prot_Q12458 + pmet_r_0168 => 2-methylbutanol + NADP(+)  (cytoplasm)
   Genes: YPR1 [YDR368W]

300. aldehyde dehydrogenase (2-methylbutanol, NADP) (No3) (r_0168No3)
   pmet_r_0168 + 3.0864e-07 prot_Q04894 => 2-methylbutanol + NADP(+)  (cytoplasm)
   Genes: ADH6 [YMR318C]

301. 3-methyl-2-oxopentanoate decarboxylase (No2) (r_0064No2)
   4.4803e-06 prot_P26263 + pmet_r_0064 => 2-methylbutanal + carbon dioxide  (cytoplasm)
   Genes: PDC6 [YGR087C]

302. 3-methyl-2-oxopentanoate decarboxylase (No3) (r_0064No3)
   4.4803e-06 prot_P06169 + pmet_r_0064 => 2-methylbutanal + carbon dioxide  (cytoplasm)
   Genes: PDC1 [YLR044C]

303. 3-methyl-2-oxopentanoate decarboxylase (No4) (r_0064No4)
   4.4803e-06 prot_P16467 + pmet_r_0064 => 2-methylbutanal + carbon dioxide  (cytoplasm)
   Genes: PDC5 [YLR134W]

304. L-aminoadipate-semialdehyde dehydrogenase (NADPH) (No1) (r_0678No1)
   ATP + H+ + L-2-aminoadipate + NADPH + 6.6613e-06 prot_P07702 + 6.6613e-06 prot_P50113 => AMP + diphosphate + L-allysine + NADP(+)  (cytoplasm)
   Genes: LYS2 [YBR115C] and LYS5 [YGL154C]

305. 2-aminoadipate transaminase (No2) (r_0018No2)
   pmet_r_0018 + 2.3148e-07 prot_P53090 => 2-oxoglutarate + L-2-aminoadipate  (cytoplasm)
   Genes: ARO8 [YGL202W]

306. 2-aminoadipate transaminase (No3) (r_0018No3)
   pmet_r_0018 + 1.8038e-07 prot_P47039 => 2-oxoglutarate + L-2-aminoadipate  (cytoplasm)
   Genes: BNA3 [YJL060W]

307. phosphoserine phosphatase (L-serine) (No1) (r_0917No1)
   3-phospho-serine + H2O + 3.4549e-07 prot_P42941 => L-serine + phosphate  (cytoplasm)
   Genes: SER2 [YGR208W]

308. phosphoglycerate dehydrogenase (No2) (r_0891No2)
   pmet_r_0891 + 8.9318e-07 prot_P40510 => 3-phospho-hydroxypyruvate + H+ + NADH  (cytoplasm)
   Genes: SER33 [YIL074C]

309. glyceraldehyde-3-phosphate dehydrogenase (No2) (r_0486No2)
   pmet_r_0486 + 9.57854e-06 prot_P00360 => 1,3-bisphospho-D-glycerate + H+ + NADH  (cytoplasm)
   Genes: TDH1 [YJL052W]

310. glyceraldehyde-3-phosphate dehydrogenase (No3) (r_0486No3)
   pmet_r_0486 + 1.66334e-05 prot_P00358 => 1,3-bisphospho-D-glycerate + H+ + NADH  (cytoplasm)
   Genes: TDH2 [YJR009C]

311. phosphoribosylpyrophosphate amidotransferase (No1) (r_0915No1)
   H2O + L-glutamine + PRPP + 4.99481e-06 prot_P04046 => 5-phosphoribosylamine + diphosphate + L-glutamate  (cytoplasm)
   Genes: ADE4 [YMR300C]

312. phosphoribosylpyrophosphate synthetase (No2) (r_0916No2)
   pmet_r_0916 + 0.00042088 prot_P32895 + 0.00042088 prot_P38689 => AMP + H+ + PRPP  (cytoplasm)
   Genes: PRS1 [YKL181W] and PRS3 [YHL011C]

313. phosphoribosylpyrophosphate synthetase (No3) (r_0916No3)
   pmet_r_0916 + 0.00042088 prot_P32895 + 0.00042088 prot_P38063 => AMP + H+ + PRPP  (cytoplasm)
   Genes: PRS1 [YKL181W] and PRS4 [YBL068W]

314. phosphoribosylpyrophosphate synthetase (No4) (r_0916No4)
   pmet_r_0916 + 0.00042088 prot_P38620 + 0.00042088 prot_Q12265 => AMP + H+ + PRPP  (cytoplasm)
   Genes: PRS2 [YER099C] and PRS5 [YOL061W]

315. phosphoribosylpyrophosphate synthetase (No5) (r_0916No5)
   pmet_r_0916 + 0.00042088 prot_P38063 + 0.00042088 prot_Q12265 => AMP + H+ + PRPP  (cytoplasm)
   Genes: PRS4 [YBL068W] and PRS5 [YOL061W]

316. phosphogluconate dehydrogenase (No2) (r_0889No2)
   pmet_r_0889 + 7.6313e-06 prot_P38720 => carbon dioxide + D-ribulose 5-phosphate + NADPH  (cytoplasm)
   Genes: GND1 [YHR183W]

317. 6-phosphogluconolactonase (No2) (r_0091No2)
   pmet_r_0091 + 2.7778e-05 prot_P38858 => 6-phospho-D-gluconate + H+  (cytoplasm)
   Genes: SOL3 [YHR163W]

318. S-adenosyl-methionine delta-24-sterol-c-methyltransferase (No1) (r_0986No1)
   S-adenosyl-L-methionine + zymosterol + 0.025253 prot_P25087 => fecosterol + H+ + S-adenosyl-L-homocysteine  (cytoplasm)
   Genes: ERG6 [YML008C]

319. C-8 sterol isomerase (No1) (r_0243No1)
   fecosterol + 1.6633e-08 prot_P32352 => episterol  (cytoplasm)
   Genes: ERG2 [YMR202W]

320. C-5 sterol desaturase (No1) (r_0242No1)
   episterol + H+ + NADPH + oxygen + 0.018519 prot_P32353 => ergosta-5,7,24(28)-trien-3beta-ol + 2 H2O + NADP(+)  (cytoplasm)
   Genes: ERG3 [YLR056W]

321. C-22 sterol desaturase (NADP) (No1) (r_0233No1)
   ergosta-5,7,24(28)-trien-3beta-ol + H+ + NADPH + oxygen + 0.018519 prot_P54781 => ergosta-5,7,22,24(28)-tetraen-3beta-ol + 2 H2O + NADP(+)  (cytoplasm)
   Genes: ERG5 [YMR015C]